One subsystem of EMBL GEMs Desulfotomaculum acetoxidans DSM 771, a genome-scale metabolic model of Desulfotomaculum acetoxidans DSM 771: 4 reactions and 4 genes.
The model file names no subsystems; reactions are grouped by the subsystem or pathway that their identifiers have in BiGG, VMH, KEGG or MetaCyc, so a group may be only a fragment of its pathway.

1. Adenylate kinase (Inorganic triphosphate), EC 2.7.4.3
   AMP + Inorganic triphosphate ⇌ ADP + Diphosphate  (cytosol)
   Genes: WP_015756930.1

2. CMP deaminase, EC 3.5.4.12
   CMP + H+ + H2O → Ammonium + UMP  (cytosol)
   Genes: WP_015759514.1

3. CTP synthase  NH3, EC 6.3.4.2
   ATP + Ammonium + UTP → ADP + CTP + 2 H+ + Phosphate  (cytosol)
   Genes: WP_012813469.1

4. 5-Methylcytosine aminohydrolase, EC 3.5.4.1
   H+ + H2O + 5-Methylcytosine ⇌ Ammonium + Thymine  (cytosol)
   Genes: WP_083773548.1

Genes: WP_015756930.1, WP_015759514.1, WP_012813469.1, WP_083773548.1

Subsystem: Nucleotide Metabolism